One subsystem of Gut microbiome atlas model msp_1743, a genome-scale metabolic model of unclassified Christensenellaceae-Catabacteriaceae (metagenomic species pangenome msp_1743): 4 reactions.
The model file names no subsystems; reactions are grouped by the subsystem or pathway that their identifiers have in BiGG, VMH, KEGG or MetaCyc, so a group may be only a fragment of its pathway.

- NAD + Formate → NADH + CO2 in the cytosol. Formate:NAD+ oxidoreductase (EC 1.2.1.2), no gene assigned.
- H2O + NAD + Glycolaldehyde → NADH + 2 H+ + Glycolate in the cytosol. glycolaldehyde:NAD+ oxidoreductase (EC 1.2.1.21), no gene assigned.
- O2 + Glycolate → H2O2 + Glyoxalate in the cytosol. (S)-2-Hydroxy-acid:oxygen 2-oxidoreductase (EC 1.1.3.15), no gene assigned.
- H2O + 2-Phosphoglycolate → Phosphate + H+ + Glycolate in the cytosol. 2-Phosphoglycolate phosphohydrolase (EC 3.1.3.18), no gene assigned.

Subsystem: Glyoxylate and dicarboxylate metabolism